LPS lipid A biosynthesis in Edaphosphingomonas haloaromaticamans

Class: Bacterial outer membrane biogenesis. Proteins placed by automatic annotation (unreviewed entries).

Member: glucosamine-1-phosphate N-acetyltransferase (EC 2.3.1.157); UDP-N-acetylglucosamine diphosphorylase (EC 2.7.7.23). Genes: glmU_2 (BHE75_02424, A0A1S1HG40)
  alpha-D-glucosamine 1-phosphate + acetyl-CoA = N-acetyl-alpha-D-glucosamine 1-phosphate + CoA + H(+) [RHEA:13725]
  N-acetyl-alpha-D-glucosamine 1-phosphate + UTP + H(+) = UDP-N-acetyl-alpha-D-glucosamine + diphosphate [RHEA:13509]
